Pathway: Bacterial secretion system - Candidatus Contubernalis alkaliaceticus
KEGG pathway calk03070
Organism: Candidatus Contubernalis alkaliaceticus (Prokaryotes > Bacteria > other Bacillota > Contubernalis)
The steps and any description are KEGG's general ones. This genome's genes are matched to them by orthology.
Class: Environmental Information Processing > Membrane transport

Genes:
* HUE98_10965: prepilin-type N-terminal cleavage/methylation domain-containing protein [K02456]
* secD (HUE98_12780): protein translocase subunit SecD [K03072]
* secF (HUE98_12775): protein translocase subunit SecF [K03074]
* secE (HUE98_15330): preprotein translocase subunit SecE [K03073]
* secG (HUE98_01050): preprotein translocase subunit SecG [K03075]
* secY (HUE98_01985): preprotein translocase subunit SecY [K03076]
* yajC (HUE98_11210): preprotein translocase subunit YajC [K03210]
* HUE98_17565: YidC/Oxa1 family membrane protein insertase [K03217]
* secA (HUE98_00920): preprotein translocase subunit SecA [K03070; EC 7.4.2.8]
* ftsY (HUE98_11965): signal recognition particle-docking protein FtsY [K03110]
* ffh (HUE98_11950): signal recognition particle protein [K03106; EC 3.6.5.4]
* HUE98_11265: twin-arginine translocase TatA/TatE family subunit [K03116]
* HUE98_15545: twin-arginine translocase TatA/TatE family subunit [K03116]
* tatC (HUE98_15550): twin-arginine translocase subunit TatC [K03118]
